A KEGG organism pathway
Organism: Agrilutibacter terrestris (Prokaryotes > Bacteria > other Gammaproteobacteria > Agrilutibacter)
Genes are placed on KEGG's reference pathway by orthology. The organism may not use every step.

Interactions and regulation (reference wiring, genes placed by orthology):
Key: -> activation, -| inhibition, => induced expression, =| repressed expression, --- binding, -+- dissociation, ..> indirect effect, -/- lost interaction, ... state change.
Orthophosphate is linked to phoR (relation type not given)
phoR -> phoB/H8B22_08475 [phoB] (phosphorylation)
phoB/H8B22_08475 [phoB] => H8B22_10990 [ALP]/H8B22_12135 [ALP]
Magnesium cation is linked to H8B22_04535 [phoQ] (relation type not given)
H8B22_04535 [phoQ] -> H8B22_04540 [phoP] (phosphorylation)
Polymyxin B is linked to H8B22_04535 [phoQ] (relation type not given)
creC -> creB (phosphorylation)
Potassium cation -> H8B22_08080 [kdpD]
H8B22_08080 [kdpD] -> H8B22_08075 [kdpE] (phosphorylation)
H8B22_09315 [desK] -> H8B22_09320 [desR] (phosphorylation)
H8B22_09320 [desR] => H8B22_10865 [FAD6]
glnD -> H8B22_06555 [glnB]
H8B22_06555 [glnB] -> H8B22_06945 [glnL]
H8B22_06945 [glnL] -> ntrC (phosphorylation)
ntrC => glnA
Nitrogen is linked to H8B22_06945 [glnL] (relation type not given)
H8B22_03605 [pilS] -> the complex of H8B22_03610 [pilR] + H8B22_02835 [rpoN] (phosphorylation)
the complex of H8B22_03610 [pilR] + H8B22_02835 [rpoN] => H8B22_08845 [pilA]/H8B22_08850 [pilA]
the complex of H8B22_03305 [pilJ] + H8B22_03300 [chpA] + H8B22_03310 [pilI] -> pilG; pilH/H8B22_03315 [pilH] (phosphorylation)
H8B22_03300 [chpA] -> H8B22_03295 [chpB] (phosphorylation)
H8B22_03295 [chpB] -| H8B22_03305 [pilJ] (demethylation)
H8B22_08970 [algZ] -> H8B22_08975 [algR] (phosphorylation)
Oxygen is linked to H8B22_08175 [fixL] (relation type not given)
cis-11-Methyl-2-dodecenoic acid/12-Methyltetradecanoic acid is linked to H8B22_00265 [rpfC] (relation type not given)
H8B22_00265 [rpfC] -> H8B22_00270 [rpfG] (phosphorylation)
H8B22_00265 [rpfC] -+- H8B22_00260 [rpfF]
H8B22_00270 [rpfG] ..> H8B22_02835 [rpoN]

Genes:
phoR (H8B22_02145): phosphate regulon sensor histidine kinase PhoR [K07636; EC 2.7.13.3]
H8B22_08475: response regulator [K07657]
phoB (H8B22_02140): phosphate regulon transcriptional regulator PhoB [K07657]
H8B22_10990: alkaline phosphatase [K01077; EC 3.1.3.1]
H8B22_12135: alkaline phosphatase [K01077; EC 3.1.3.1]
H8B22_09690: alkaline phosphatase D family protein [K01113; EC 3.1.3.1]
pstS (H8B22_12440): phosphate ABC transporter substrate-binding protein PstS [K02040]
pstS (H8B22_12445): phosphate ABC transporter substrate-binding protein PstS [K02040]
H8B22_04535: two-component sensor histidine kinase [K07637; EC 2.7.13.3]
H8B22_04540: response regulator transcription factor [K07660]
H8B22_01805: Do family serine endopeptidase [K04771; EC 3.4.21.107]
creC (H8B22_11570): two-component system sensor histidine kinase CreC [K07641; EC 2.7.13.3]
creB (H8B22_11565): two-component system response regulator CreB [K07663]
H8B22_00385: efflux RND transporter periplasmic adaptor subunit [K07798]
H8B22_00380: efflux RND transporter permease subunit [K07787]
H8B22_08080: DUF4118 domain-containing protein [K07646; EC 2.7.13.3]
H8B22_08075: response regulator [K07667]
H8B22_06335: COX15/CtaA family protein [K02259; EC 1.17.99.9]
dnaA (H8B22_07245): chromosomal replication initiator protein DnaA [K02313]
H8B22_11395: D-alanyl-D-alanine carboxypeptidase family protein [K07260; EC 3.4.17.14]
H8B22_04960: S8 family serine peptidase [K20486; EC 3.4.21.-]
H8B22_08970: histidine kinase [K08082; EC 2.7.13.3]
H8B22_08975: response regulator transcription factor [K08083]
H8B22_07205: ATP-binding cassette domain-containing protein [K09697; EC 7.2.2.4]
H8B22_07210: ABC transporter permease [K09696]
H8B22_07080: response regulator transcription factor [K07684]
H8B22_14360: response regulator transcription factor [K07689]
csrA (H8B22_12670): carbon storage regulator CsrA [K03563]
H8B22_07650: response regulator [K07679; EC 2.7.13.3]
H8B22_03145: beta-lactamase family protein [K01467; EC 3.5.2.6]
H8B22_09315: sensor histidine kinase [K07778; EC 2.7.13.3]
H8B22_09320: response regulator transcription factor [K07693]
H8B22_10865: fatty acid desaturase [K10255; EC 1.14.19.23, 1.14.19.45]
H8B22_07925: spore coat protein U domain-containing protein [K27078]
H8B22_07910: spore coat protein U domain-containing protein [K27078]
H8B22_07915: molecular chaperone [K07346]
H8B22_07920: fimbrial biogenesis outer membrane usher protein [K07347]
glnD (H8B22_12325): [protein-PII] uridylyltransferase [K00990; EC 2.7.7.59]
H8B22_06555: P-II family nitrogen regulator [K04751]
H8B22_06945: PAS domain-containing sensor histidine kinase [K07708; EC 2.7.13.3]
ntrC (H8B22_06940): nitrogen regulation protein NR(I) [K07712]
glnA (H8B22_06965): type I glutamate--ammonia ligase [K01915; EC 6.3.1.2]
H8B22_07845: short-chain fatty acid transporter [K02106]
H8B22_13690: thiolase family protein [K00626; EC 2.3.1.9]
H8B22_06925: acetyl-CoA C-acetyltransferase [K00626; EC 2.3.1.9]
H8B22_00540: acetyl-CoA C-acetyltransferase [K00626; EC 2.3.1.9]
H8B22_03605: PAS domain-containing sensor histidine kinase [K02668; EC 2.7.13.3]
H8B22_03610: sigma-54-dependent Fis family transcriptional regulator [K02667]
H8B22_02835: RNA polymerase factor sigma-54 [K03092]
H8B22_08845: DUF4339 domain-containing protein [K02650]
H8B22_08850: DUF4339 domain-containing protein [K02650]
H8B22_03305: methyl-accepting chemotaxis protein [K02660]
H8B22_03310: purine-binding chemotaxis protein CheW [K02659]
H8B22_03300: Hpt domain-containing protein [K06596]
pilG (H8B22_03320): twitching motility response regulator PilG [K02657]
pilH (H8B22_00890): twitching motility response regulator PilH [K02658]
H8B22_03315: response regulator [K02658]
H8B22_03295: chemotaxis protein [K06597]
H8B22_03290: chemotaxis protein CheW [K06598]
H8B22_08175: hypothetical protein [K14986; EC 2.7.13.3]
H8B22_00265: response regulator [K10715; EC 2.7.13.3]
H8B22_00270: two-component system response regulator [K13815]
crp (H8B22_04295): cAMP-activated global transcriptional regulator CRP [K10914]
H8B22_00260: crotonase/enoyl-CoA hydratase family protein [K13816]
petA (H8B22_02380): ubiquinol-cytochrome c reductase iron-sulfur subunit [K00411; EC 7.1.1.8]
H8B22_02375: cytochrome bc complex cytochrome b subunit [K00412]
H8B22_02370: cytochrome c1 [K00413]
ccoN (H8B22_13210): cytochrome-c oxidase, cbb3-type subunit I [K00404; EC 7.1.1.9]
ccoO (H8B22_13205): cytochrome-c oxidase, cbb3-type subunit II [K00405]
H8B22_13200: cbb3-type cytochrome c oxidase subunit 3 [K00407]
ccoP (H8B22_13195): cytochrome-c oxidase, cbb3-type subunit III [K00406]
H8B22_00100: cytochrome ubiquinol oxidase subunit I [K00425; EC 7.1.1.7]
cydB (H8B22_00095): cytochrome d ubiquinol oxidase subunit II [K00426; EC 7.1.1.7]
H8B22_04905: TolC family outer membrane protein [K12340]
H8B22_00050: polysaccharide biosynthesis/export family protein [K01991]
H8B22_01355: low molecular weight phosphotyrosine protein phosphatase [K25307; EC 3.1.3.48]
wecB (H8B22_04155): UDP-N-acetylglucosamine 2-epimerase (non-hydrolyzing) [K01791; EC 5.1.3.14]
wecC (H8B22_04200): UDP-N-acetyl-D-mannosamine dehydrogenase [K02472; EC 1.1.1.336]

Name of this pathway: Two-component system - Agrilutibacter terrestris
KEGG pathway lsx02020
Class: Environmental Information Processing > Signal transduction

Two-component signal transduction systems enable bacteria to sense, respond, and adapt to changes in their environment or in their intracellular state. Each two-component system consists of a sensor protein-histidine kinase (HK) and a response regulator (RR). In the prototypical two-component pathway, the sensor HK phosphorylates its own conserved His residue in response to a signal(s) in the environment. Subsequently, the phosphoryl group of HK is transferred onto a specific Asp residue on the RR. The activated RR can then effect changes in cellular physiology, often by regulating gene expression. Two-component pathways thus often enable cells to sense and respond to stimuli by inducing changes in transcription.
